Organism: Sorangium cellulosum So ce56, genome GCF_000067165.1 (Myxococcota); 1 of 4 orthologous groups of one pathway present.

- TamB, Autotransporter translocation and assembly protein TamB (COG2911): SCE_RS05780 (WP_012233741.1, 1493 aa), SCE_RS23275 (WP_012237167.1, 1688 aa), SCE_RS25830 (WP_044965773.1, 1642 aa)
Not found in this genome: FhaC (COG2831), Hia (COG5295), EstA (COG5571)

Pathway or system: Type V secretion system.
